Organism: Desulforamulus profundi. Proteins placed by automatic annotation (unreviewed entries).

Sub-pathway: L-valine from pyruvate
Step 1 of 4: acetolactate synthase (EC 2.2.1.6). Genes: P378_15070 (A0A2C6LH30), P378_03970 (A0A2C6LL35), P378_03980 (A0A2C6MHP6)
  2 pyruvate + H(+) = (2S)-2-acetolactate + CO2 [RHEA:25249]
Step 2 of 4: ketol-acid reductoisomerase (NADP(+)) (EC 1.1.1.86); ketol-acid reductoisomerase [NAD(P)(+)] (EC 1.1.1.383). Genes: ilvC (P378_03975, A0A2C6L3Q5)
  (2R)-2,3-dihydroxy-3-methylbutanoate + NADP(+) = (2S)-2-acetolactate + NADPH + H(+) [RHEA:22068]
  (2R,3R)-2,3-dihydroxy-3-methylpentanoate + NADP(+) = (S)-2-ethyl-2-hydroxy-3-oxobutanoate + NADPH + H(+) [RHEA:13493]

Pathway: L-valine biosynthesis (amino-acid biosynthesis) in Desulforamulus profundi.
